# RNA biosynthesis > RNA polymerase II-dependent transcription > transcription elongation > SPT4-SPT5 transcription elongation complex > component SPT5

Organism: Solanum lycopersicum
Source: MapMan bin assignment (MapMan store resource 539)

Genes assigned to this bin (1):
- LOC101260813 (putative transcription elongation factor SPT5 homolog 1)

Identifier: 15.3.5.3.2
Parent bin: RNA biosynthesis > RNA polymerase II-dependent transcription > transcription elongation > SPT4-SPT5 transcription elongation complex
